4-hydroxyphenylacetate degradation in Trinickia violacea

Class: Aromatic compound metabolism. Proteins placed by automatic annotation (unreviewed entries).

Other members. Genes: hpaC (FAZ95_34350, A0A4P8J5F7)
